One subsystem of 2834113.3 (emmamglass/ProbioticsAndWomensHealth), a genome-scale metabolic model of Alistipes montrealensis: 17 reactions and 13 genes.
The model file names no subsystems; reactions are grouped by the subsystem or pathway that their identifiers have in BiGG, VMH, KEGG or MetaCyc, so a group may be only a fragment of its pathway.
Identifiers like ash:AL1_31800 are KEGG genes, often of other species, which seem to stand in for this genome's matching genes.

reaction | equation | compartment | EC | gene rule | PMID
5-Formyltetrahydrofolate Cyclo-Ligase | 5-Formyltetrahydrofolate + ATP → ADP + Phosphate + 5-10-Methenyltetrahydrofolate | cytosol | 6.3.3.2 | ash:AL1_31800 or lpil:LIP_0154 | -
Methenyltetrahydrofolate Cyclohydrolase | H+ + 10-Formyltetrahydrofolate ⇌ 5-10-Methenyltetrahydrofolate + H2O | cytosol | 3.5.4.9 | ash:AL1_30700 | -
Methylenetetrahydrofolate Dehydrogenase (Nadp+) | NADPH + 5-10-Methenyltetrahydrofolate ⇌ NADP + 5-10-Methylenetetrahydrofolate | cytosol | 1.5.1.5 | ash:AL1_30700 | -
5-Methyltetrahydrofolate:Nad+ Oxidoreductase | 5-10-Methylenetetrahydrofolate + NADH + H+ ⇌ 5-Methyltetrahydrofolate + NAD | cytosol | 1.5.1.20 | ash:AL1_25310 | -
5,10-methylenetetrahydrofolate reductase (FADH)-(NADP) | NADPH + H+ + 5-10-Methylenetetrahydrofolate ⇌ NADP + 5-Methyltetrahydrofolate | cytosol | 1.5.1.20 | ash:AL1_25310 | -
N2-Formyl-N1-(5-phospho-D-ribosyl)glycinamide formyltransferase | 2 H+ + Tetrahydrofolate + N-Formyl-GAR ⇌ H2O + 5-10-Methenyltetrahydrofolate + GAR | cytosol | 2.1.2.2 | ash:AL1_04830 or ash:AL1_30730 | -
5-Formiminotetrahydrofolate ammonia-lyase (cyclizing) | 5-Formiminotetrahydrofolate + 2 H+ ⇌ NH3 + 5-10-Methenyltetrahydrofolate | cytosol | 4.3.1.4 | ash:AL1_04570 | -
5-Formyltetrahydrofolate:L-glutamate N-formiminotransferase | L-Glutamate + 5-Formyltetrahydrofolate → N-Formyl-L-glutamate + H+ + Tetrahydrofolate | cytosol | 2.1.2.5 | ash:AL1_04570 | -
10-Formyltetrahydrofolate:L-methionyl-tRNA N-formyltransferase | L-Methionyl-tRNA + 10-Formyltetrahydrofolate ⇌ N-Formylmethionyl-tRNA + H+ + Tetrahydrofolate | cytosol | 2.1.2.9 | tmr:Tmar_0918 or bbgw:UT28_C0001G0808 or ash:AL1_06860 | -
5,6,7,8-Tetrahydrofolate:Nadp+ Oxidoreductase | Folate + 2 NADPH + 2 H+ ⇌ 2 NADP + Tetrahydrofolate | cytosol | 1.5.1.3 | ada:A5CPEGH6_16730 | -
5,6,7,8-tetrahydrofolate:NADP+ oxidoreductase | NADP + Tetrahydrofolate ⇌ NADPH + H+ + Dihydrofolate | cytosol | 1.5.1.3 | ada:A5CPEGH6_16730 | -
Dihydrofolate:NAD+ oxidoreductase | NAD + Dihydrofolate ⇌ NADH + H+ + Folate | cytosol | 1.5.1.3 | ada:A5CPEGH6_16730 | -
5,6,7,8-Tetrahydrofolate:NAD+ oxidoreductase | 2 NAD + Tetrahydrofolate ⇌ 2 NADH + 2 H+ + Folate | cytosol | 1.5.1.3 | ada:A5CPEGH6_16730 | -
Dihydrofolate:NADP+ oxidoreductase | NADP + Dihydrofolate ⇌ NADPH + H+ + Folate | cytosol | 1.5.1.3 | ada:A5CPEGH6_16730 | -
5,6,7,8-Tetrahydrofolate:NAD+ oxidoreductase | NADH + H+ + Dihydrofolate ⇌ NAD + Tetrahydrofolate | cytosol | 1.5.1.3 | ada:A5CPEGH6_16730 | -
Formate--Tetrahydrofolate Ligase | ATP + Formate + Tetrahydrofolate ⇌ ADP + Phosphate + 10-Formyltetrahydrofolate | cytosol | 6.3.4.3 | asac:ATHSA_0965 | -
RXN-6321 | H+ + 5-Formyltetrahydrofolate → H2O + 5-10-Methenyltetrahydrofolate | cytosol | 2.1.2.10 | ash:AL1_21600 | -

Subsystem: One carbon pool by folate